Organism: Candida maltosa Xu316. Proteins placed by automatic annotation (unreviewed entries).

Other members. Genes: G210_0214 (M3K314)

Pathway: siroheme biosynthesis (porphyrin-containing compound metabolism) in Candida maltosa Xu316.
